Organism: Hoyosella altamirensis. Proteins placed by automatic annotation (unreviewed entries).

Sub-pathway: L-valine from pyruvate
Step 1 of 4: acetolactate synthase (EC 2.2.1.6). Genes: FHU29_000656 (A0A839RHI8), FHU29_000657 (A0A839RJF9), FHU29_001241 (A0A839RK80), FHU29_004217 (A0A839RTP6)
  2 pyruvate + H(+) = (2S)-2-acetolactate + CO2 [RHEA:25249]
Step 2 of 4: ketol-acid reductoisomerase (NADP(+)) (EC 1.1.1.86); ketol-acid reductoisomerase [NAD(P)(+)] (EC 1.1.1.383). Genes: ilvC (FHU29_000658, A0A839RJ71)
  (2R)-2,3-dihydroxy-3-methylbutanoate + NADP(+) = (2S)-2-acetolactate + NADPH + H(+) [RHEA:22068]
  (2R,3R)-2,3-dihydroxy-3-methylpentanoate + NADP(+) = (S)-2-ethyl-2-hydroxy-3-oxobutanoate + NADPH + H(+) [RHEA:13493]
Step 3 of 4: dihydroxy-acid dehydratase (EC 4.2.1.9). Genes: ilvD (FHU29_000653, A0A839RIV9), ilvD (FHU29_002476, A0A839RNS6)
  (2R,3R)-2,3-dihydroxy-3-methylpentanoate = (S)-3-methyl-2-oxopentanoate + H2O [RHEA:27694]
  (2R)-2,3-dihydroxy-3-methylbutanoate = 3-methyl-2-oxobutanoate + H2O [RHEA:24809]
Step 4 of 4: branched-chain-amino-acid transaminase (EC 2.6.1.42). Genes: FHU29_003396 (A0A839RRE2)
  L-isoleucine + 2-oxoglutarate = (S)-3-methyl-2-oxopentanoate + L-glutamate [RHEA:24801]
  L-valine + 2-oxoglutarate = 3-methyl-2-oxobutanoate + L-glutamate [RHEA:24813]
  L-leucine + 2-oxoglutarate = 4-methyl-2-oxopentanoate + L-glutamate [RHEA:18321]

Pathway: L-valine biosynthesis (amino-acid biosynthesis) in Hoyosella altamirensis.
